# Peptidoglycan biosynthesis - Thioalkalivibrio versutus
KEGG pathway tvr00550
Organism: Thioalkalivibrio versutus (Prokaryotes > Bacteria > other Gammaproteobacteria > Thioalkalivibrio)
Genes are placed on KEGG's reference pathway by orthology. The organism may not use every step.
Class: Metabolism > Glycan biosynthesis and metabolism

Peptidoglycan is a macromolecule made of long aminosugar strands cross-linked by short peptides. It forms the cell wall in bacteria surrounding the cytoplasmic membrane. The glycan strands are typically comprised of repeating N-acetylglucosamine (GlcNAc) and N-acetylmuramic acid (MurNAc) disaccharides. Each MurNAc is linked to a peptide of three to five amino acid residues. Disaccharide subunits are first assembled on the cytoplasmic side of the bacterial membrane on a polyisoprenoid anchor (lipid I and II). Polymerization of disaccharide subunits by transglycosylases and cross-linking of glycan strands by transpeptidases occur on the other side of the membrane. Bacterial cell wall biosynthesis inhibitors form a major class of antibiotics.

Reactions
UDP-N-acetyl-alpha-D-glucosamine => UDP-N-acetyl-3-(1-carboxyvinyl)-D-glucosamine. Phosphoenolpyruvate + UDP-N-acetyl-alpha-D-glucosamine <=> UDP-N-acetyl-3-(1-carboxyvinyl)-D-glucosamine + Orthophosphate (R00660, EC 2.5.1.7). Catalysed by UDP-N-acetylglucosamine 1-carboxyvinyltransferase: TVD_01955.
UDP-N-acetyl-3-(1-carboxyvinyl)-D-glucosamine => UDP-N-acetylmuramate. UDP-N-acetylmuramate + NAD+ <=> UDP-N-acetyl-3-(1-carboxyvinyl)-D-glucosamine + NADH + H+ (R03191, EC 1.3.1.98). Catalysed by UDP-N-acetylmuramate dehydrogenase: TVD_02190.
UDP-N-acetylmuramate => UDP-N-acetylmuramoyl-L-alanine. ATP + UDP-N-acetylmuramate + L-Alanine <=> ADP + Orthophosphate + UDP-N-acetylmuramoyl-L-alanine (R03193, EC 6.3.2.8). Catalysed by UDP-N-acetylmuramate--alanine ligase: murC (TVD_02185).
UDP-N-acetylmuramoyl-L-alanine => UDP-N-acetylmuramoyl-L-alanyl-D-glutamate. ATP + UDP-N-acetylmuramoyl-L-alanine + D-Glutamate <=> ADP + Orthophosphate + UDP-N-acetylmuramoyl-L-alanyl-D-glutamate (R02783, EC 6.3.2.9). Catalysed by UDP-N-acetylmuramoylalanine--D-glutamate ligase: murD (TVD_02170).
UDP-N-acetylmuramoyl-L-alanyl-gamma-D-glutamyl-L-lysine + D-Alanyl-D-alanine => UDPMurNAc(oyl-L-Ala-D-gamma-Glu-L-Lys-D-Ala-D-Ala). ATP + UDP-N-acetylmuramoyl-L-alanyl-gamma-D-glutamyl-L-lysine + D-Alanyl-D-alanine <=> ADP + Orthophosphate + UDPMurNAc(oyl-L-Ala-D-gamma-Glu-L-Lys-D-Ala-D-Ala) (R04573, EC 6.3.2.10). Catalysed by UDP-N-acetylmuramoyl-tripeptide--D-alanyl-D-alanine ligase: TVD_02160.
UDPMurNAc(oyl-L-Ala-D-gamma-Glu-L-Lys-D-Ala-D-Ala) + di-trans,poly-cis-Undecaprenyl phosphate => MurAc(oyl-L-Ala-D-gamma-Glu-L-Lys-D-Ala-D-Ala)-diphospho-undecaprenol. UDPMurNAc(oyl-L-Ala-D-gamma-Glu-L-Lys-D-Ala-D-Ala) + di-trans,poly-cis-Undecaprenyl phosphate <=> UMP + MurAc(oyl-L-Ala-D-gamma-Glu-L-Lys-D-Ala-D-Ala)-diphospho-undecaprenol (R05629, EC 2.7.8.13). Catalysed by phospho-N-acetylmuramoyl-pentapeptide-transferase: TVD_02165.
MurAc(oyl-L-Ala-D-gamma-Glu-L-Lys-D-Ala-D-Ala)-diphospho-undecaprenol => Undecaprenyl-diphospho-N-acetylmuramoyl-(N-acetylglucosamine)-L-alanyl-gamma-D-glutamyl-L-lysyl-D-alanyl-D-alanine. MurAc(oyl-L-Ala-D-gamma-Glu-L-Lys-D-Ala-D-Ala)-diphospho-undecaprenol + UDP-N-acetyl-alpha-D-glucosamine <=> Undecaprenyl-diphospho-N-acetylmuramoyl-(N-acetylglucosamine)-L-alanyl-gamma-D-glutamyl-L-lysyl-D-alanyl-D-alanine + UDP (R05662, EC 2.4.1.227). Catalysed by UDP-N-acetylglucosamine--N-acetylmuramyl-(pentapeptide) pyrophosphoryl-undecaprenol N-acetylglucosamine transferase: murG (TVD_02180).
UDP-N-acetylmuramoyl-L-alanyl-D-glutamate => UDP-N-acetylmuramoyl-L-alanyl-gamma-D-glutamyl-meso-2,6-diaminopimelate. ATP + UDP-N-acetylmuramoyl-L-alanyl-D-glutamate + meso-2,6-Diaminoheptanedioate <=> ADP + Orthophosphate + UDP-N-acetylmuramoyl-L-alanyl-gamma-D-glutamyl-meso-2,6-diaminopimelate (R02788, EC 6.3.2.13). Catalysed by UDP-N-acetylmuramoyl-L-alanyl-D-glutamate--2,6-diaminopimelate ligase: TVD_02155.
UDP-N-acetylmuramoyl-L-alanyl-gamma-D-glutamyl-meso-2,6-diaminopimelate + D-Alanyl-D-alanine => UDP-N-acetylmuramoyl-L-alanyl-D-glutamyl-6-carboxy-L-lysyl-D-alanyl-D-alanine. ATP + UDP-N-acetylmuramoyl-L-alanyl-gamma-D-glutamyl-meso-2,6-diaminopimelate + D-Alanyl-D-alanine <=> ADP + Orthophosphate + UDP-N-acetylmuramoyl-L-alanyl-D-glutamyl-6-carboxy-L-lysyl-D-alanyl-D-alanine (R04617, EC 6.3.2.10). Catalysed by UDP-N-acetylmuramoyl-tripeptide--D-alanyl-D-alanine ligase: TVD_02160.
UDP-N-acetylmuramoyl-L-alanyl-D-glutamyl-6-carboxy-L-lysyl-D-alanyl-D-alanine + di-trans,poly-cis-Undecaprenyl phosphate => Undecaprenyl-diphospho-N-acetylmuramoyl-L-alanyl-D-glutamyl-meso-2,6-diaminopimeloyl-D-alanyl-D-alanine. UDP-N-acetylmuramoyl-L-alanyl-D-glutamyl-6-carboxy-L-lysyl-D-alanyl-D-alanine + di-trans,poly-cis-Undecaprenyl phosphate <=> UMP + Undecaprenyl-diphospho-N-acetylmuramoyl-L-alanyl-D-glutamyl-meso-2,6-diaminopimeloyl-D-alanyl-D-alanine (R05630, EC 2.7.8.13). Catalysed by phospho-N-acetylmuramoyl-pentapeptide-transferase: TVD_02165.
Undecaprenyl-diphospho-N-acetylmuramoyl-L-alanyl-D-glutamyl-meso-2,6-diaminopimeloyl-D-alanyl-D-alanine => Undecaprenyl-diphospho-N-acetylmuramoyl-(N-acetylglucosamine)-L-alanyl-D-glutamyl-meso-2,6-diaminopimeloyl-D-alanyl-D-alanine. Undecaprenyl-diphospho-N-acetylmuramoyl-L-alanyl-D-glutamyl-meso-2,6-diaminopimeloyl-D-alanyl-D-alanine + UDP-N-acetyl-alpha-D-glucosamine <=> Undecaprenyl-diphospho-N-acetylmuramoyl-(N-acetylglucosamine)-L-alanyl-D-glutamyl-meso-2,6-diaminopimeloyl-D-alanyl-D-alanine + UDP (R05032, EC 2.4.1.227). Catalysed by UDP-N-acetylglucosamine--N-acetylmuramyl-(pentapeptide) pyrophosphoryl-undecaprenol N-acetylglucosamine transferase: murG.
UDP-N-acetyl-3-(1-carboxyvinyl)-D-glucosamine => UDP-N-acetylmuramate. UDP-N-acetylmuramate + NADP+ <=> UDP-N-acetyl-3-(1-carboxyvinyl)-D-glucosamine + NADPH + H+ (R03192, EC 1.3.1.98). Catalysed by UDP-N-acetylmuramate dehydrogenase: TVD_02190.
D-Alanine <=> D-Alanyl-D-alanine. ATP + 2 D-Alanine <=> ADP + Orthophosphate + D-Alanyl-D-alanine (R01150, EC 6.3.2.4). Catalysed by D-alanine-D-alanine ligase: TVD_02195.
trans,trans-Farnesyl diphosphate => di-trans,poly-cis-Undecaprenyl diphosphate. trans,trans-Farnesyl diphosphate + 8 Isopentenyl diphosphate <=> di-trans,poly-cis-Undecaprenyl diphosphate + 8 Diphosphate (R06447, EC 2.5.1.31). Catalysed by undecaprenyl diphosphate synthase: TVD_07265.
di-trans,poly-cis-Undecaprenyl diphosphate => di-trans,poly-cis-Undecaprenyl phosphate. di-trans,poly-cis-Undecaprenyl diphosphate + H2O <=> di-trans,poly-cis-Undecaprenyl phosphate + Orthophosphate (R05627, EC 3.6.1.27). Catalysed by undecaprenyl-diphosphatase: TVD_06920; undecaprenyl-diphosphatase: TVD_04195.

Other genes on the map
TVD_01800: peptidase [K05366; EC 2.4.99.28, 3.4.16.4]
TVD_02150: cell division protein [K03587; EC 3.4.16.4]
TVD_02175: cell division protein FtsW [K03588; EC 2.4.99.28]
TVD_05410: peptidoglycan transglycosylase [K03814; EC 2.4.99.28]
TVD_05665: penicillin-binding protein [K05365; EC 2.4.99.28, 3.4.16.4]
TVD_11040: D-alanyl-D-alanine carboxypeptidase [K07258; EC 3.4.16.4]
TVD_11055: rod shape-determining protein RodA [K05837; EC 2.4.99.28]
TVD_11060: penicillin-binding protein 2 [K05515; EC 3.4.16.4]
TVD_11600: D-alanyl-D-alanine carboxypeptidase [K07259; EC 3.4.16.4, 3.4.21.-]

Compounds on the reference map, across all species
UDP-N-acetyl-alpha-D-glucosamine; D-Alanine; trans,trans-Farnesyl diphosphate; UDP-N-acetylmuramoyl-L-alanyl-D-glutamate; D-Alanyl-D-alanine; UDP-N-acetylmuramate; UDP-N-acetylmuramoyl-L-alanine; di-trans,poly-cis-Undecaprenyl diphosphate; UDP-N-acetyl-3-(1-carboxyvinyl)-D-glucosamine; UDPMurNAc(oyl-L-Ala-D-gamma-Glu-L-Lys-D-Ala-D-Ala); MurAc(oyl-L-Ala-D-gamma-Glu-L-Lys-D-Ala-D-Ala)-diphospho-undecaprenol; UDP-N-acetylmuramoyl-L-alanyl-gamma-D-glutamyl-meso-2,6-diaminopimelate; UDP-N-acetylmuramoyl-L-alanyl-D-glutamyl-6-carboxy-L-lysyl-D-alanyl-D-alanine; UDP-N-acetylmuramoyl-L-alanyl-gamma-D-glutamyl-L-lysine; Undecaprenyl-diphospho-N-acetylmuramoyl-(N-acetylglucosamine)-L-alanyl-gamma-D-glutamyl-L-lysyl-D-alanyl-D-alanine; Undecaprenyl-diphospho-N-acetylmuramoyl-(N-acetylglucosamine)-L-alanyl-D-isoglutaminyl-L-lysyl-D-alanyl-D-alanine; Undecaprenyl-diphospho-N-acetylmuramoyl-(N-acetylglucosamine)-L-alanyl-D-isoglutaminyl-L-lysyl-(glycyl)5-D-alanyl-D-alanine; Crosslinked peptidoglycan; Undecaprenyl-diphospho-N-acetylmuramoyl-L-alanyl-D-glutamyl-meso-2,6-diaminopimeloyl-D-alanyl-D-alanine; Undecaprenyl-diphospho-N-acetylmuramoyl-(N-acetylglucosamine)-L-alanyl-D-glutamyl-meso-2,6-diaminopimeloyl-D-alanyl-D-alanine; Undecaprenyl-diphospho-N-acetylmuramoyl-(N-acetylglucosamine)-L-alanyl-D-isoglutaminyl-L-lysyl-(glycyl)-D-alanyl-D-alanine; Undecaprenyl-diphospho-N-acetylmuramoyl-(N-acetylglucosamine)-L-alanyl-D-isoglutaminyl-L-lysyl-(glycyl)3-D-alanyl-D-alanine; Undecaprenyl-diphospho-N-acetylmuramoyl-(N-acetylglucosamine)-L-alanyl-gamma-D-glutamyl-L-lysyl-(L-alanyl-L-alanyl)-D-alanyl-D-alanine; Undecaprenyl-diphospho-N-acetylmuramoyl-(N-acetylglucosamine)-L-alanyl-gamma-D-glutamyl-L-lysyl-(L-alanyl)-D-alanyl-D-alanine; di-trans,poly-cis-Undecaprenyl phosphate; di-trans,poly-cis-Undecaprenol; UDP-N-acetyl-alpha-D-muramoyl-L-alanyl-L-glutamate

Related pathways
D-Amino acid metabolism; Amino sugar and nucleotide sugar metabolism; Terpenoid backbone biosynthesis
